Pathway: Pentose phosphate pathway - Cucumis melo (muskmelon)
KEGG pathway cmo00030
Organism: Cucumis melo (muskmelon) (Eukaryotes > Plants > Eudicots > Cucumber family)
The steps and any description are KEGG's general ones. This genome's genes are matched to them by orthology.
Class: Metabolism > Carbohydrate metabolism

## Pentose phosphate pathway (Pentose phosphate cycle) (module M00004, complete in this genome)
(1) beta-D-Glucose 6-phosphate => D-Glucono-1,5-lactone 6-phosphate. beta-D-Glucose 6-phosphate + NADP+ <=> D-Glucono-1,5-lactone 6-phosphate + NADPH + H+ (R02736, EC 1.1.1.363, 1.1.1.49). Catalysed by glucose-6-phosphate 1-dehydrogenase: 103493988, 103491550, 103486121. Alternatively: beta-D-Glucose 6-phosphate + NAD+ <=> D-Glucono-1,5-lactone 6-phosphate + NADH + H+ (R10907, EC 1.1.1.363). Catalysed by glucose-6-phosphate 1-dehydrogenase: 103493988, 103491550, 103486121.
(2) D-Glucono-1,5-lactone 6-phosphate => 6-Phospho-D-gluconate. D-Glucono-1,5-lactone 6-phosphate + H2O <=> 6-Phospho-D-gluconate (R02035, EC 3.1.1.31). Catalysed by 6-phosphogluconolactonase: 103482989, 103482992, 103489191.
(3) 6-Phospho-D-gluconate => D-Ribulose 5-phosphate. 6-Phospho-D-gluconate + NADP+ <=> D-Ribulose 5-phosphate + CO2 + NADPH + H+ (R01528, EC 1.1.1.44). Catalysed by 6-phosphogluconate dehydrogenase: 103493120, 103498562. Alternatively: 6-Phospho-D-gluconate + NAD+ <=> D-Ribulose 5-phosphate + CO2 + NADH + H+ (R10221, EC 1.1.1.343). Catalysed by 6-phosphogluconate dehydrogenase: 103493120, 103498562.
(4) D-Ribulose 5-phosphate <=> D-Xylulose 5-phosphate (R01529, EC 5.1.3.1). Catalysed by ribulose-phosphate 3-epimerase: 103487698, 103485491.
(5) From the product of step 3: D-Ribulose 5-phosphate <=> D-Ribose 5-phosphate. D-Ribose 5-phosphate <=> D-Ribulose 5-phosphate (R01056, EC 5.3.1.6). Catalysed by ribose 5-phosphate isomerase A: 103495934, 103504567, 103489339, 103498321.
(6) D-Ribose 5-phosphate + D-Xylulose 5-phosphate <=> Sedoheptulose 7-phosphate + D-Glyceraldehyde 3-phosphate. Sedoheptulose 7-phosphate + D-Glyceraldehyde 3-phosphate <=> D-Ribose 5-phosphate + D-Xylulose 5-phosphate (R01641, EC 2.2.1.1). Catalysed by transketolase: 103483363, 103499017.
(7) Sedoheptulose 7-phosphate + D-Glyceraldehyde 3-phosphate <=> D-Erythrose 4-phosphate + D-Fructose 6-phosphate (R08575, EC 2.2.1.2). Catalysed by transaldolase: 103482639, 103494637, 103494305.
(8) D-Erythrose 4-phosphate + D-Xylulose 5-phosphate <=> D-Fructose 6-phosphate + D-Glyceraldehyde 3-phosphate. D-Fructose 6-phosphate + D-Glyceraldehyde 3-phosphate <=> D-Erythrose 4-phosphate + D-Xylulose 5-phosphate (R01067, EC 2.2.1.1). Catalysed by transketolase: 103483363, 103499017.
(9) D-Fructose 6-phosphate <=> alpha-D-Glucose 6-phosphate. alpha-D-Glucose 6-phosphate <=> D-Fructose 6-phosphate (R13199, EC 5.3.1.9). Catalysed by glucose-6-phosphate isomerase: 103487962, 103488137.
(10) alpha-D-Glucose 6-phosphate <=> beta-D-Glucose 6-phosphate (R02739, EC 5.3.1.9). Catalysed by glucose-6-phosphate isomerase: 103487962, 103488137.

## Further reactions
- D-Fructose 6-phosphate => D-Fructose 1,6-bisphosphate. ATP + D-Fructose 6-phosphate <=> ADP + D-Fructose 1,6-bisphosphate (R00756, EC 2.7.1.11). Catalysed by 6-phosphofructokinase 1: 103494464, 103489982, 103492278, 103495735, 103485214, 103490090.
- D-Fructose 1,6-bisphosphate <=> D-Glyceraldehyde 3-phosphate. D-Fructose 1,6-bisphosphate <=> Glycerone phosphate + D-Glyceraldehyde 3-phosphate (R01068, EC 4.1.2.13). Catalysed by fructose-bisphosphate aldolase, class I: 103500873, 103504585, 103486577, 103490175, 103499724.
- D-Ribose 5-phosphate <=> 5-Phospho-alpha-D-ribose 1-diphosphate. ATP + D-Ribose 5-phosphate <=> AMP + 5-Phospho-alpha-D-ribose 1-diphosphate (R01049, EC 2.7.6.1). Catalysed by ribose-phosphate pyrophosphokinase: 103503511, 103490809.
- D-Glyceraldehyde 3-phosphate => 3-Phospho-D-glycerate. D-Glyceraldehyde 3-phosphate + NADP+ + H2O <=> 3-Phospho-D-glycerate + NADPH + H+ (R01058, EC 1.2.1.9). Catalysed by glyceraldehyde-3-phosphate dehydrogenase (NADP+): 103496455.
- D-Fructose 6-phosphate <=> D-Fructose 1,6-bisphosphate. Diphosphate + D-Fructose 6-phosphate <=> Orthophosphate + D-Fructose 1,6-bisphosphate (R00764, EC 2.7.1.90). Catalysed by diphosphate-dependent phosphofructokinase: 103484643, 103493853, 103498241.
- D-Fructose 1,6-bisphosphate => D-Fructose 6-phosphate. D-Fructose 1,6-bisphosphate + H2O <=> D-Fructose 6-phosphate + Orthophosphate (R00762, EC 3.1.3.11). Catalysed by fructose-1,6-bisphosphatase I: 103490926, 103490917, 103495393, 103488688.
- alpha-D-Glucose 6-phosphate <=> beta-D-Fructose 6-phosphate (R02740, EC 5.3.1.9). Catalysed by glucose-6-phosphate isomerase: 103487962, 103488137.
- D-Gluconic acid => 6-Phospho-D-gluconate. ATP + D-Gluconic acid <=> ADP + 6-Phospho-D-gluconate (R01737, EC 2.7.1.12). Catalysed by gluconokinase: 103504681.
- D-Ribose <=> D-Ribose 5-phosphate. ATP + D-Ribose <=> ADP + D-Ribose 5-phosphate (R01051, EC 2.7.1.15). Catalysed by ribokinase: 103492959.
- alpha-D-Ribose 1-phosphate <=> D-Ribose 5-phosphate (R01057, EC 5.4.2.2). Catalysed by phosphoglucomutase: 103504550, 103504651.
- Deoxyribose <=> 2-Deoxy-D-ribose 5-phosphate. 2-Deoxy-D-ribose 5-phosphate + ADP <=> Deoxyribose + ATP (R02750, EC 2.7.1.15). Catalysed by ribokinase: 103492959.

## Modules complete in this genome
- Pentose phosphate pathway (Pentose phosphate cycle) (M00004)
- PRPP biosynthesis, ribose-5P => PRPP (M00005)
- Pentose phosphate pathway, oxidative phase, glucose-6P => ribulose-5P (M00006)
- Pentose phosphate pathway, non-oxidative phase, fructose-6P => ribose-5P (M00007)
